cuticular wax biosynthesis

Organism: Dioscorea rotundata
Source: DrotundataCyc enzyme list, placed on PMN pathways by enzyme name (computationally predicted pathway/genome database)

Identifier: PWY-282
Pathway class: Epidermal Structures; Fatty Acid and Lipid Biosynthesis
Linked pathways: a very-long-chain fatty acyl-CoA -> very long chain fatty acid biosynthesis I
Evidence in the reference record: experimental
References: PMID 10330468, 16980563, 18621978, 17905869

Summary (from the reference record of this pathway):
Above-ground epidermal surfaces of vascular plants are covered by a lipophilic layer known as the cuticle. Plant cuticles are composed of cutin (cutin biosynthesis) and cuticular wax. The major components of cuticular wax are very long chain fatty acids (chain length is greater than 18 carbon) and very long chain fatty acid derived aldehydes, alkanes, secondary alcohols, ketones, primary alcohols, and wax esters. The composition of cuticular wax varies among species and even within species in different tissues and at different developmental stages.

Steps:
1. a very-long-chain fatty acyl-CoA + NADPH + H+ => a very-long-chain fatty aldehyde + coenzyme A + NADP+ (EC 1.2.1; RXN-1021)
   no enzyme is linked to this step in the database
2. a very-long-chain fatty aldehyde => an alkane + carbon monoxide (EC 4.1.99.5; RXN-1025)
   enzyme: fatty aldehyde decarbonylase, encoded by DRNTG_15828, DRNTG_15832, DRNTG_04129, DRNTG_27306, DRNTG_21817, DRNTG_30028
3. an alkane => a secondary alcohol (RXN-1022)
   enzyme: midchain alkane hydroxylase, encoded by DRNTG_26269, DRNTG_26270, DRNTG_07385
4. a secondary alcohol + an oxidized electron carrier => a ketone + a reduced two electron carrier (EC 1.1.99; RXN-1023)
   no enzyme is linked to this step in the database
5. a very-long-chain fatty acyl-CoA + 2 NADPH + 2 H+ => a very-long-chain fatty alcohol + 2 NADP+ + coenzyme A (EC 1.2.1; RXNQT-4192)
   no enzyme is linked to this step in the database
6. a very-long-chain fatty alcohol + a long-chain fatty acyl-CoA => a wax ester + coenzyme A (EC 2.3.1.75; RXNQT-4193)
   no enzyme is linked to this step in the database

Genes (9): DRNTG_15828, DRNTG_15832, DRNTG_04129, DRNTG_27306, DRNTG_21817, DRNTG_30028, DRNTG_26269, DRNTG_26270, DRNTG_07385
